Pathway: Efferocytosis - Plectropomus leopardus (leopard coralgrouper)
KEGG pathway plep04148
Organism: Plectropomus leopardus (leopard coralgrouper) (Eukaryotes > Animals > Fishes > other Teleostei)
Derived from the reference map by orthology, which does not show that the pathway is active here.
Class: Cellular Processes > Transport and catabolism

Interactions and regulation (reference wiring, genes placed by orthology)
casp3a/casp3b/121963193 [CASP3] activates xkr8.3 group (xkr8.3, xkr9, xkr7a, xkr4, xkr6b, xkr6a, 121957866 [XKR8], 121947286 [XKR4_6_7]).
casp3a/casp3b/121963193 [CASP3] inhibits atp8a1 group (atp8a1, atp8a2, atp11c, atp11a, atp11b, 121948982 [ATP11]).
xkr8.3 group binds bsg.
xkr8.3 group changes state to Phosphatidylserine.
Phosphatidylserine binds mfge8b/121942568 [MFGE8], gas6, pros1, adgrb1a and stab1/stab2.
gas6 binds mertka and axl.
mertka indirectly activates mapk1/mapk3.
mapk1/mapk3 indirectly induces expression of ptgs2b and atp2a3 group (atp2a3, atp2a1l, atp2a2b, atp2a2a, atp2a1, si:dkey-28b4.8).
ptgs2b indirectly activates Prostaglandin E2.
Prostaglandin E2 activates ptger2a group (ptger2a, ptger4b, ptger4a, ptger4c, 121963415 [PTGER2], 121963277 [PTGER4]).
ptger2a group indirectly activates creb1b/121962741 [CREB1].
creb1b/121962741 [CREB1] induces expression of tgfb1a.
atp2a3 group indirectly inhibits camk2a group (camk2a, camk2g2, camk2d1, camk2b1, 121952669 [CAMK2], 121941940 [CAMK2], 121959037 [CAMK2]).
camk2a group phosphorylates mapk14a group (mapk14a, mapk13, mapk14b, mapk11, mapk12b, mapk12a, zgc:171775).
mapk14a group phosphorylates mapkapk2a/121947328 [MAPKAPK2].
mapkapk2a/121947328 [MAPKAPK2] changes state to 121954568 [ALOX5]/121954569 [ALOX5] (phosphorylation).
axl binds elmo1.
elmo1 binds dock1.
dock1 activates rac1a/rac1b.
rac1a/rac1b activates abca7/121941839 [ABCA1]/121961901 [ABCA1].
pros1 binds mertka.
adgrb1a binds elmo1.
stab1/stab2 binds gulp1a/121964398 [GULP1].
gulp1a/121964398 [GULP1] activates rac1a/rac1b.
atp8a1 group binds cdc50aa/121955505 [TMEM30].
atp8a1 group changes state to Phosphatidylserine.
ATP binds p2ry2.1/p2ry6/p2ry12.
UTP binds p2ry2.1/p2ry6/p2ry12.
Sphingosine 1-phosphate binds s1pr1.
s1pr1 activates nfatc2a group (nfatc2a, nfatc1, nfatc3a, nfatc4, 121956685 [NFATC2], 121946226 [NFATC1]).
nfatc2a group induces expression of hif1aa/hif1al/arnt.
hif1aa/hif1al/arnt induces expression of epoa.
epoa binds epor.
epor activates jak2a/jak2b.
jak2a/jak2b phosphorylates mapk1/mapk3.
mapk1/mapk3 activates cebpb.
cebpb induces expression of pparg.
pparg binds rxraa/rxrbb.
pparg induces expression of mertka, gas6, mfge8b/121942568 [MFGE8] and cd36.
thbs1a/thbs1b binds cd36.
cd36 indirectly activates map2k1/map2k2a/map2k2b.
map2k1/map2k2a/map2k2b phosphorylates mapk1/mapk3.
ano3 group (ano3, ano5b, ano5a, ano11, ano7, ano9b, 121961204 [ANO4], 121950232 [ANO9]) changes state to Phosphatidylserine.
calr/calr3a/calr3b binds lrp1ab/lrp1aa and c1qa group (c1qa, c1qb, c1qc, 121937684 [C1QB]).
c1qa group binds lrp1ab/lrp1aa and scarf1.
lrp1ab/lrp1aa binds gulp1a/121964398 [GULP1].
scarf1 binds gulp1a/121964398 [GULP1].
pecam1b/pecam1a binds pecam1b/pecam1a.
pecam1b/pecam1a activates ptpn6.
itgb3b/itgb3a/itgb5 binds ptk2aa/121945745 [PTK2].
ptk2aa/121945745 [PTK2] phosphorylates bcar1.
bcar1 binds crkl/crk/121952270 [CRK].
crkl/crk/121952270 [CRK] activates dock1 by binding.
adam17a group (adam17a, adam17b, adam10a, adam10b, adam9b, si:ch1073-396h14.1) inhibits mertka.
megf10/megf11 binds c1qa group and gulp1a/121964398 [GULP1].
121946280 [SIRPA_B1_G] activates ptpn6, ptpn11b/ptpn11a, 121945132 [SIGLEC10]/121945525 [SIGLEC10] and pecam1b/pecam1a.
121945132 [SIGLEC10]/121945525 [SIGLEC10] activates ptpn6 and ptpn11b/ptpn11a.
rab5ab group (rab5ab, rab5aa, rab5b, rab5c, 121958625 [RAB5C]) binds tgfbrap1 group (tgfbrap1, vps8, vps11, vps16, vps18, vps33a, si:ch211-266g18.9).
S-Adenosyl-L-methionine activates 121953434 [DNMT3]/121955594 [DNMT3].
121953434 [DNMT3]/121955594 [DNMT3] indirectly inhibits dusp5 group (dusp5, dusp4, dusp2, dusp16, dusp8a, dusp7, 121947315 [DUSP2S], 121950166 [DUSP2S], si:ch211-195b15.8).
dusp5 group inhibits mapk1/mapk3.
NAD+ activates sirt1.
sirt1 activates pbx1a/121941021 [PBX1].
pbx1a/121941021 [PBX1] induces expression of il10.
slc66a1 changes state to L-Arginine.
vps11 group (vps11, vps16, vps18, vps33a, vps39, vps41) binds 121955052 [RAB7A]/si:dkey-13a21.4/121955965 [RAB7A].
lipf activates nr1h3 and ppardb/pparg.
nr1h3 induces expression of abca7/121941839 [ABCA1]/121961901 [ABCA1] and tgfb1a.
pla2g15 activates ppardb/pparg.

Genes
casp3a (121942065): caspase-3a [K02187; EC 3.4.22.56]
casp3b (121948074): caspase-3b [K02187; EC 3.4.22.56]
121963193: caspase-3-like [K02187; EC 3.4.22.56]
casp7 (121958571): caspase-7 [K04397; EC 3.4.22.60]
121943038: caspase a-like [K01370; EC 3.4.22.36]
121942397: pannexin-1-like isoform X1 [K03443]
121943504: pannexin-1-like [K03443]
p2ry2.1 (121943591): P2Y purinoceptor 2 isoform X1 [K04269]
p2ry6 (121943325): P2Y purinoceptor 3 isoform X1 [K04272]
p2ry12 (121943263): P2Y purinoceptor 12 [K04298]
121942104: sphingosine kinase 1-like [K04718; EC 2.7.1.91]
sphk2 (121945784): sphingosine kinase 2 [K04718; EC 2.7.1.91]
sphk1 (121957167): sphingosine kinase 2 [K04718; EC 2.7.1.91]
s1pr1 (121940478): sphingosine 1-phosphate receptor 1 [K04288]
pla2g6 (121942265): 85/88 kDa calcium-independent phospholipase A2 isoform X1 [K16343; EC 3.1.1.4]
abca7 (121965345): phospholipid-transporting ATPase ABCA1 [K05641]
121941839: phospholipid-transporting ATPase ABCA1-like isoform X1 [K05641]
121961901: phospholipid-transporting ATPase ABCA1-like [K05641]
gpr132b (121955506): probable G-protein coupled receptor 132 isoform X1 [K08426]
si:dkey-165a24.9 (121962320): G-protein coupled receptor 4 [K08426]
adam17a (121953389): disintegrin and metalloproteinase domain-containing protein 17a [K06059; EC 3.4.24.86]
adam17b (121955712): disintegrin and metalloproteinase domain-containing protein 17-like [K06059; EC 3.4.24.86]
adam10a (121947514): disintegrin and metalloproteinase domain-containing protein 10 [K06704; EC 3.4.24.81]
adam10b (121950293): disintegrin and metalloproteinase domain-containing protein 10-like [K06704; EC 3.4.24.81]
si:ch1073-396h14.1 (121937813): disintegrin and metalloproteinase domain-containing protein 10 [K06704; EC 3.4.24.81]
nfatc2a (121946590): nuclear factor of activated T-cells, cytoplasmic 2 isoform X1 [K17332]
121956685: nuclear factor of activated T-cells, cytoplasmic 2-like [K17332]
121946226: nuclear factor of activated T-cells, cytoplasmic 1-like isoform X1 [K04446]
nfatc1 (121957447): nuclear factor of activated T-cells, cytoplasmic 1-like isoform X1 [K04446]
nfatc3a (121960397): nuclear factor of activated T-cells, cytoplasmic 3 [K17333]
nfatc4 (121951981): nuclear factor of activated T-cells, cytoplasmic 4 [K17334]
hif1aa (121953345): hypoxia inducible factor 1 subunit alpha a [K08268]
hif1al (121942843): hypoxia inducible factor 1 subunit alpha, like isoform X1 [K08268]
arnt (121945380): aryl hydrocarbon receptor nuclear translocator isoform X1 [K09097]
epoa (121962046): erythropoietin isoform X1 [K05437]
epor (121956701): erythropoietin receptor [K05079]
jak2a (121959857): tyrosine-protein kinase JAK2a [K04447; EC 2.7.10.2]
jak2b (121943967): tyrosine-protein kinase JAK2 isoform X1 [K04447; EC 2.7.10.2]
mapk1 (121944320): mitogen-activated protein kinase 1 [K04371; EC 2.7.11.24]
mapk3 (121956713): mitogen-activated protein kinase 3 [K04371; EC 2.7.11.24]
cebpb (121947282): CCAAT/enhancer-binding protein beta [K10048]
pparg (121957686): peroxisome proliferator-activated receptor gamma [K08530]
rxraa (121959525): retinoic acid receptor RXR-alpha-A isoform X1 [K08524]
rxrbb (121945389): retinoic acid receptor RXR-beta-B isoform X1 [K08524]
121942568: EGF-like repeat and discoidin I-like domain-containing protein 3 isoform X1 [K17253]
mfge8b (121949824): milk fat globule EGF and factor V/VIII domain containing b isoform X1 [K17253]
gas6 (121947485): growth arrest-specific protein 6 [K05464]
mertka (121954233): tyrosine-protein kinase Mer [K05117; EC 2.7.10.1]
cd36 (121961480): platelet glycoprotein 4 [K06259]
thbs1a (121953263): thrombospondin-1-like [K16857]
thbs1b (121955248): thrombospondin-1 [K16857]
map2k1 (121950008): dual specificity mitogen-activated protein kinase kinase 1 [K04368; EC 2.7.12.2]
map2k2a (121938842): dual specificity mitogen-activated protein kinase kinase 2a [K04369; EC 2.7.12.2]
map2k2b (121951784): dual specificity mitogen-activated protein kinase kinase 2b [K04369; EC 2.7.12.2]
ptgs2b (121965412): prostaglandin G/H synthase 2 [K11987; EC 1.14.99.1]
ptger2a (121963025): prostaglandin E receptor 2a (subtype EP2) [K04259]
121963415: prostaglandin E2 receptor EP2 subtype-like [K04259]
ptger4b (121959902): prostaglandin E receptor 4 (subtype EP4) b [K04261]
ptger4a (121943989): prostaglandin E receptor 4 (subtype EP4) a [K04261]
121963277: prostaglandin E2 receptor EP4 subtype-like [K04261]
ptger4c (121951667): prostaglandin E receptor 4 (subtype EP4) c [K04261]
121953434: DNA (cytosine-5)-methyltransferase 3A-like isoform X1 [K17398; EC 2.1.1.37]
121955594: DNA (cytosine-5)-methyltransferase 3A-like isoform X1 [K17398; EC 2.1.1.37]
creb1b (121948855): cyclic AMP-responsive element-binding protein 1b [K05870]
121962741: cyclic AMP-responsive element-binding protein 1-like [K05870]
tgfb1a (121943219): transforming growth factor, beta 1a [K13375]
atp2a3 (121952258): LOW QUALITY PROTEIN: sarcoplasmic/endoplasmic reticulum calcium ATPase 2 [K05853; EC 7.2.2.10]
si:dkey-28b4.8 (121941478): sarcoplasmic/endoplasmic reticulum calcium ATPase 2 [K05853; EC 7.2.2.10]
atp2a1l (121958455): ATPase sarcoplasmic/endoplasmic reticulum Ca2+ transporting 1, like isoform X1 [K05853; EC 7.2.2.10]
atp2a2b (121960238): sarcoplasmic/endoplasmic reticulum calcium ATPase 2b [K05853; EC 7.2.2.10]
atp2a2a (121944904): sarcoplasmic/endoplasmic reticulum calcium ATPase 2 isoform X1 [K05853; EC 7.2.2.10]
atp2a1 (121956760): sarcoplasmic/endoplasmic reticulum calcium ATPase 1 isoform X1 [K05853; EC 7.2.2.10]
camk2a (121952163): LOW QUALITY PROTEIN: calcium/calmodulin-dependent protein kinase type II subunit alpha [K04515; EC 2.7.11.17]
121952669: calcium/calmodulin-dependent protein kinase type II subunit alpha-like [K04515; EC 2.7.11.17]
121941940: calcium/calmodulin-dependent protein kinase type II delta 2 chain isoform X1 [K04515; EC 2.7.11.17]
121959037: calcium/calmodulin-dependent protein kinase type II subunit gamma-like [K04515; EC 2.7.11.17]
camk2g2 (121954606): calcium/calmodulin-dependent protein kinase type II subunit gamma isoform X1 [K04515; EC 2.7.11.17]
camk2d1 (121961873): calcium/calmodulin-dependent protein kinase type II delta 1 chain isoform X1 [K04515; EC 2.7.11.17]
camk2b1 (121945071): calcium/calmodulin-dependent protein kinase type II subunit gamma isoform X1 [K04515; EC 2.7.11.17]
mapk14a (121946583): mitogen-activated protein kinase 14A isoform X1 [K04441; EC 2.7.11.24]
mapk13 (121946587): mitogen-activated protein kinase 13 [K04441; EC 2.7.11.24]
mapk14b (121952837): mitogen-activated protein kinase 14B [K04441; EC 2.7.11.24]
zgc:171775 (121947552): STKc_p38 domain-containing protein [K04441; EC 2.7.11.24]
mapk11 (121961086): mitogen-activated protein kinase 11 [K04441; EC 2.7.11.24]
mapk12b (121961232): mitogen-activated protein kinase 12b [K04441; EC 2.7.11.24]
mapk12a (121950748): mitogen-activated protein kinase 12 [K04441; EC 2.7.11.24]
121947328: MAP kinase-activated protein kinase 2-like [K04443; EC 2.7.11.1]
mapkapk2a (121953644): MAP kinase-activated protein kinase 2 [K04443; EC 2.7.11.1]
121954568: LOW QUALITY PROTEIN: polyunsaturated fatty acid 5-lipoxygenase-like [K00461; EC 1.13.11.34]
121954569: LOW QUALITY PROTEIN: polyunsaturated fatty acid 5-lipoxygenase-like [K00461; EC 1.13.11.34]
121947315: dual specificity protein phosphatase 7-like [K04459; EC 3.1.3.16, 3.1.3.48]
dusp5 (121942414): dual specificity protein phosphatase 5 [K04459; EC 3.1.3.16, 3.1.3.48]
dusp4 (121959574): dual specificity protein phosphatase 4 [K04459; EC 3.1.3.16, 3.1.3.48]
dusp2 (121944327): dual specificity protein phosphatase 2 [K04459; EC 3.1.3.16, 3.1.3.48]
121950166: dual specificity protein phosphatase 8-like [K04459; EC 3.1.3.16, 3.1.3.48]
dusp16 (121961531): dual specificity protein phosphatase 16 [K04459; EC 3.1.3.16, 3.1.3.48]
dusp8a (121950363): LOW QUALITY PROTEIN: dual specificity protein phosphatase 8a [K04459; EC 3.1.3.16, 3.1.3.48]
si:ch211-195b15.8 (121956075): dual specificity protein phosphatase 16 [K04459; EC 3.1.3.16, 3.1.3.48]
dusp7 (121957541): dual specificity protein phosphatase 7 [K04459; EC 3.1.3.16, 3.1.3.48]
ano3 (121949673): anoctamin-3 isoform X1 [K19498]
121961204: anoctamin-4-like [K19499]
ano5b (121943561): anoctamin-5b [K19480]
ano5a (121949674): anoctamin-5 isoform X1 [K19480]
ano11 (121946425): anoctamin-7 [K19501]
ano7 (121943350): anoctamin-7 [K19501]
121950232: anoctamin-9 [K19503]
ano9b (121945876): anoctamin-9 [K19503]
bsg (121939188): basigin isoform X1 [K06535]
121957866: XK-related protein 8-like [K26813]
xkr8.3 (121958016): XK-related protein 8-like [K26813]
xkr9 (121960812): XK-related protein 9 [K26814]
xkr7a (121946979): XK-related protein 7 [K26811]
121947286: LOW QUALITY PROTEIN: XK-related protein 7-like [K26811]
xkr4 (121951749): XK-related protein 4 [K26811]
xkr6b (121955919): XK-related protein 6b [K26811]
xkr6a (121962639): XK-related protein 6 [K26811]
atp8a1 (121948516): probable phospholipid-transporting ATPase IA isoform X1 [K14802; EC 7.6.2.1]
atp8a2 (121960784): phospholipid-transporting ATPase IB isoform X1 [K14802; EC 7.6.2.1]
atp11c (121947715): phospholipid-transporting ATPase IG isoform X1 [K26934; EC 7.6.2.1]
121948982: phospholipid-transporting ATPase IH-like isoform X1 [K26934; EC 7.6.2.1]
atp11a (121962883): phospholipid-transporting ATPase IH isoform X1 [K26934; EC 7.6.2.1]
atp11b (121963953): phospholipid-transporting ATPase IF isoform X1 [K26934; EC 7.6.2.1]
cdc50aa (121953985): transmembrane protein 30Aa [K26935]
121955505: cell cycle control protein 50A-like [K26935]
pros1 (121947493): vitamin K-dependent protein S [K03908]
itgb3b (121958498): integrin beta-3b [K06493]
itgb3a (121956048): integrin beta-3-like [K06493]
itgb5 (121948823): integrin beta-5 [K06588]
axl (121943248): LOW QUALITY PROTEIN: tyrosine-protein kinase receptor UFO [K05115; EC 2.7.10.1]
adgrb1a (121945976): adhesion G protein-coupled receptor B1 [K04596]
stab1 (121960177): stabilin-1 [K19020]
stab2 (121941354): LOW QUALITY PROTEIN: stabilin-2-like [K19013]
121945745: focal adhesion kinase 1-like isoform X1 [K05725; EC 2.7.10.2]
ptk2aa (121957499): protein tyrosine kinase 2aa isoform X1 [K05725; EC 2.7.10.2]
bcar1 (121939291): breast cancer anti-estrogen resistance protein 1-like [K05726]
121952270: adapter molecule crk-like [K04438]
crkl (121959826): crk-like protein [K04438]
crk (121943251): adapter molecule crk [K04438]
crk (121963423): adapter molecule crk-like [K04438]
elmo1 (121957416): engulfment and cell motility protein 1 isoform X1 [K12366]
dock1 (121958875): dedicator of cytokinesis protein 1 isoform X1 [K13708]
rac1a (121958494): ras-related C3 botulinum toxin substrate 1 [K04392]
rac1b (121956256): ras-related C3 botulinum toxin substrate 1-like [K04392]
adam9b (121958835): disintegrin and metalloproteinase domain-containing protein 9 [K06834; EC 3.4.24.-]
calr (121962453): calreticulin [K08057]
calr3a (121962666): calreticulin 3a [K08057]
calr3b (121951568): calreticulin 3b [K08057]
c1qa (121948547): complement C1q subcomponent subunit A [K03986]
c1qb (121950809): complement C1q subcomponent subunit B [K03987]
121937684: collagen alpha-1(X) chain-like [K03987]
c1qc (121960418): complement C1q subcomponent subunit C-like [K03988]
lrp1ab (121946721): low-density lipoprotein receptor-related protein 1 [K04550]
lrp1aa (121953052): low-density lipoprotein receptor-related protein 1-like [K04550]
megf10 (121960030): multiple epidermal growth factor-like domains protein 10 [K24068]
megf11 (121950327): multiple epidermal growth factor-like domains protein 11 [K24068]
scarf1 (121943184): scavenger receptor class F member 1 [K24318]
gulp1a (121948925): PTB domain-containing engulfment adapter protein 1 isoform X1 [K23285]
121964398: PTB domain-containing engulfment adapter protein 1-like [K23285]
121949375: ras-related protein Rab-17-like [K07909]
rab5ab (121945795): RAB5A, member RAS oncogene family, b [K07887]
rab5aa (121957446): RAB5A, member RAS oncogene family, a [K07887]
rab5b (121949491): LOW QUALITY PROTEIN: ras-related protein Rab-5B [K07888]
121958625: ras-related protein Rab-5C-like [K07889]
rab5c (121956656): ras-related protein Rab-5C [K07889]
tgfbrap1 (121947406): transforming growth factor-beta receptor-associated protein 1 homolog [K20177]
si:ch211-266g18.9 (121953208): transforming growth factor-beta receptor-associated protein 1 [K20177]
vps8 (121954899): vacuolar protein sorting-associated protein 8 homolog [K20178]
vps11 (121952876): vacuolar protein sorting-associated protein 11 homolog [K20179]
vps16 (121963047): LOW QUALITY PROTEIN: vacuolar protein sorting-associated protein 16 homolog [K20180]
vps18 (121955639): vacuolar protein sorting-associated protein 18 homolog [K20181]
vps33a (121944920): vacuolar protein sorting-associated protein 33A [K20182]
rab14l (121959782): RAB14, member RAS oncogene family, like [K07881]
121960730: ras-related protein Rab-14-like [K07881]
vps39 (121953600): vam6/Vps39-like protein isoform X1 [K20183]
vps41 (121960859): vacuolar protein sorting-associated protein 41 homolog isoform X1 [K20184]
121955052: ras-related protein rab7 [K07897; EC 3.6.5.2]
si:dkey-13a21.4 (121955485): ras-related protein rab7 [K07897; EC 3.6.5.2]
121955965: ras-related protein rab7-like [K07897; EC 3.6.5.2]
slc66a1 (121947440): lysosomal amino acid transporter 1 homolog [K23678]
arg2 (121953409): arginase-2, mitochondrial [K01476; EC 3.5.3.1]
arg1 (121959289): arginase-1 [K01476; EC 3.5.3.1]
121939552: ornithine decarboxylase-like [K01581; EC 4.1.1.17]
odc1 (121953921): ornithine decarboxylase [K01581; EC 4.1.1.17]
121956195: ornithine decarboxylase-like [K01581; EC 4.1.1.17]
121956825: ornithine decarboxylase-like [K01581; EC 4.1.1.17]
ch25h (121958812): cholesterol 25-hydroxylase-like protein [K10223; EC 1.14.99.38]
ch25hl2 (121959425): cholesterol 25-hydroxylase-like protein 2 [K10223; EC 1.14.99.38]
ch25hl3 (121944851): cholesterol 25-hydroxylase [K10223; EC 1.14.99.38]
ch25hl1.2 (121950428): cholesterol 25-hydroxylase-like protein 1, member 2 [K10223; EC 1.14.99.38]
ch25hl1.1 (121950544): cholesterol 25-hydroxylase-like protein 1, member 1 [K10223; EC 1.14.99.38]
nr1h3 (121946124): oxysterols receptor LXR-alpha [K08536]
121958481: LOW QUALITY PROTEIN: carnitine O-palmitoyltransferase 1, liver isoform-like [K08765; EC 2.3.1.21]
cpt1b (121950010): carnitine O-palmitoyltransferase 1, muscle isoform [K08765; EC 2.3.1.21]
cpt1ab (121950678): carnitine O-palmitoyltransferase 1, liver isoform isoform X1 [K08765; EC 2.3.1.21]
cpt1a2b (121957221): carnitine O-palmitoyltransferase 1, liver isoform [K08765; EC 2.3.1.21]
uqcrfs1 (121942635): cytochrome b-c1 complex subunit Rieske, mitochondrial [K00411; EC 7.1.1.8]
121950490: cytochrome b-c1 complex subunit Rieske, mitochondrial-like [K00411; EC 7.1.1.8]
sirt1 (121954969): NAD-dependent protein deacetylase sirtuin-1 [K11411; EC 2.3.1.286]
121941021: LOW QUALITY PROTEIN: pre-B-cell leukemia transcription factor 1-like [K09355]
pbx1a (121951823): pre-B-cell leukemia homeobox 1a isoform X1 [K09355]
il10 (121950263): interleukin-10 [K05443]
lipf (121939091): gastric triacylglycerol lipase isoform X1 [K01052; EC 3.1.1.13]
pla2g15 (121950585): group XV phospholipase A2 [K06129; EC 3.1.1.5]
ppardb (121946549): peroxisome proliferator-activated receptor delta b [K04504]
121947150: LOW QUALITY PROTEIN: solute carrier family 2, facilitated glucose transporter member 1-like [K07299]
slc2a1c (121953794): solute carrier family 2, facilitated glucose transporter member 1 [K07299]
slc2a1b (121959571): solute carrier family 2, facilitated glucose transporter member 1 [K07299]
121947247: monocarboxylate transporter 1-like [K08179]
slc16a1a (121950880): monocarboxylate transporter 1a isoform X1 [K08179]
sgk1 (121955154): serine/threonine-protein kinase Sgk1 [K13302; EC 2.7.11.1]
sgk2b (121945541): serine/threonine-protein kinase Sgk2b [K13302; EC 2.7.11.1]
si:ch211-195b13.1 (121957512): STKc_SGK domain-containing protein isoform X1 [K13302; EC 2.7.11.1]
pecam1b (121942007): platelet endothelial cell adhesion molecule-like [K06471]
pecam1a (121957043): platelet endothelial cell adhesion molecule isoform X1 [K06471]
121945132: sialic acid-binding Ig-like lectin 16 [K06749]
121945525: sialic acid-binding Ig-like lectin 10 isoform X1 [K06749]
121946280: uncharacterized protein LOC121946280 [K06551]
ptpn6 (121945251): tyrosine-protein phosphatase non-receptor type 6 [K05697; EC 3.1.3.48]
ptpn11b (121946887): tyrosine-protein phosphatase non-receptor type 11b isoform X1 [K07293; EC 3.1.3.48]
ptpn11a (121959592): tyrosine-protein phosphatase non-receptor type 11 isoform X1 [K07293; EC 3.1.3.48]

Compounds on the reference map, across all species
ATP; NAD+; S-Adenosyl-L-methionine; D-Glucose; L-Arginine; L-Methionine; UTP; L-Ornithine; Putrescine; Fatty acid; (S)-Lactate; Cholesterol; Prostaglandin E2; Cholesterol ester; Phosphatidylserine; 1-Acyl-sn-glycero-3-phosphocholine; Sphingosine 1-phosphate; Lipoxin A4; 25-Hydroxycholesterol; Cholest-5-ene-3beta,26-diol; Resolvin D1

Related pathways
Glycolysis / Gluconeogenesis; Autophagy - animal; Phagosome
